A KEGG organism pathway
Organism: Mucilaginibacter gossypii (Prokaryotes > Bacteria > Bacteroidota > Mucilaginibacter)
Derived from the reference map by orthology, which does not show that the pathway is active here.

Reactions
L-Glutamate => L-Glutamyl 5-phosphate. ATP + L-Glutamate <=> ADP + L-Glutamyl 5-phosphate (R00239, EC 2.7.2.11). Catalysed by glutamate 5-kinase: proB (DIU38_011695).
L-Glutamyl 5-phosphate => L-Glutamate 5-semialdehyde. L-Glutamate 5-semialdehyde + Orthophosphate + NADP+ <=> L-Glutamyl 5-phosphate + NADPH + H+ (R03313, EC 1.2.1.41). Catalysed by glutamate-5-semialdehyde dehydrogenase: DIU38_011700.

The pathway described above: Carbapenem biosynthesis - Mucilaginibacter gossypii
KEGG pathway mgos00332
Class: Metabolism > Biosynthesis of other secondary metabolites
